A KEGG organism pathway
Organism: Asterias amurensis (Northern Pacific seastar) (Eukaryotes > Animals > other Deuterostomes > Echinoderms)
The steps and any description are KEGG's general ones. This genome's genes are matched to them by orthology.
Only part of this genome's gene assignments is listed here.

Reaction sequence 1 (genes listed for only part of it):
1) L-Tyrosine => 3,4-Dihydroxy-L-phenylalanine. L-Tyrosine + Oxygen <=> 3,4-Dihydroxy-L-phenylalanine + H2O (R00731, EC 1.14.18.1). Catalysed by tyrosinase: 139936450. Alternatively: Tetrahydrobiopterin + L-Tyrosine + Oxygen <=> 3,4-Dihydroxy-L-phenylalanine + Dihydrobiopterin + H2O (R01815, EC 1.14.16.2). Catalysed by tyrosine 3-monooxygenase: 139939760.
2) 3,4-Dihydroxy-L-phenylalanine => Dopamine. 3,4-Dihydroxy-L-phenylalanine <=> Dopamine + CO2 (R02080, EC 4.1.1.28). Catalysed by aromatic-L-amino-acid/L-tryptophan decarboxylase: 139938911.
3) Dopamine => L-Noradrenaline. Dopamine + 2 Ascorbate + Oxygen <=> L-Noradrenaline + 2 Monodehydroascorbate + H2O (R02535, EC 1.14.17.1). Catalysed by dopamine beta-monooxygenase: 139947996.
4) L-Noradrenaline => L-Adrenaline. Reaction R02533.

Further reactions:
- L-Tyrosine <=> 3-(4-Hydroxyphenyl)pyruvate. L-Tyrosine + 2-Oxoglutarate <=> 3-(4-Hydroxyphenyl)pyruvate + L-Glutamate (R00734, EC 2.6.1.1, 2.6.1.5). Catalysed by tyrosine aminotransferase: 139934425; aspartate aminotransferase, cytoplasmic: 139940436; aspartate aminotransferase, mitochondrial: 139934610.
- Homogentisate => 4-Maleylacetoacetate. Homogentisate + Oxygen <=> 4-Maleylacetoacetate (R02519, EC 1.13.11.5). Catalysed by homogentisate 1,2-dioxygenase: 139947216.
- 3,4-Dihydroxyphenylacetaldehyde => 3,4-Dihydroxyphenylacetate. 3,4-Dihydroxyphenylacetaldehyde + NAD+ + H2O <=> 3,4-Dihydroxyphenylacetate + NADH + H+ (R03300, EC 1.2.1.5). Catalysed by aldehyde dehydrogenase (NAD(P)+): 139943262.
- 3,4-Dihydroxyphenylacetaldehyde => 3,4-Dihydroxyphenylacetate. 3,4-Dihydroxyphenylacetaldehyde + NADP+ + H2O <=> 3,4-Dihydroxyphenylacetate + NADPH + H+ (R03302, EC 1.2.1.5). Catalysed by aldehyde dehydrogenase (NAD(P)+): 139943262.
- 5,6-Dihydroxyindole => Indole-5,6-quinone. 2 5,6-Dihydroxyindole + Oxygen <=> 2 Indole-5,6-quinone + 2 H2O (R04884, EC 1.14.18.1). Catalysed by tyrosinase: 139936450.
- L-Tyrosine => Tyramine. L-Tyrosine <=> Tyramine + CO2 (R00736, EC 4.1.1.28). Catalysed by aromatic-L-amino-acid/L-tryptophan decarboxylase: 139938911.
- 4-Hydroxyphenylacetaldehyde <=> 4-Hydroxyphenylacetate. 4-Hydroxyphenylacetaldehyde + NAD+ + H2O <=> 4-Hydroxyphenylacetate + NADH + H+ (R02695, EC 1.2.1.5). Catalysed by aldehyde dehydrogenase (NAD(P)+): 139943262.
- 3-Fumarylpyruvate => Pyruvate + Fumarate. 3-Fumarylpyruvate + H2O <=> Fumarate + Pyruvate (R01085, EC 3.7.1.5). Catalysed by acylpyruvate hydrolase: 139940607, 139952302.
- 4-Hydroxyphenylacetaldehyde <=> 4-Hydroxyphenylacetate. 4-Hydroxyphenylacetaldehyde + NADP+ + H2O <=> 4-Hydroxyphenylacetate + NADPH + H+ (R02697, EC 1.2.1.5). Catalysed by aldehyde dehydrogenase (NAD(P)+): 139943262.
- L-Tyrosine => Dopaquinone. 3,4-Dihydroxy-L-phenylalanine + L-Tyrosine + Oxygen <=> Dopaquinone + 3,4-Dihydroxy-L-phenylalanine + H2O (R02078, EC 1.14.18.1). Catalysed by tyrosinase: 139936450.
- 3-Methoxy-4-hydroxyphenylacetaldehyde => Homovanillate. 3-Methoxy-4-hydroxyphenylacetaldehyde + NAD+ + H2O <=> Homovanillate + NADH + H+ (R04888, EC 1.2.1.5). Catalysed by aldehyde dehydrogenase (NAD(P)+): 139943262.
- 3-Methoxy-4-hydroxyphenylacetaldehyde => Homovanillate. 3-Methoxy-4-hydroxyphenylacetaldehyde + NADP+ + H2O <=> Homovanillate + NADPH + H+ (R04889, EC 1.2.1.5). Catalysed by aldehyde dehydrogenase (NAD(P)+): 139943262.
- 3,4-Dihydroxymandelaldehyde <=> 3,4-Dihydroxymandelate. 3,4-Dihydroxymandelaldehyde + NAD+ + H2O <=> 3,4-Dihydroxymandelate + NADH + H+ (R04882, EC 1.2.1.5). Catalysed by aldehyde dehydrogenase (NAD(P)+): 139943262.
- 3,4-Dihydroxymandelaldehyde <=> 3,4-Dihydroxymandelate. 3,4-Dihydroxymandelaldehyde + NADP+ + H2O <=> 3,4-Dihydroxymandelate + NADPH + H+ (R04883, EC 1.2.1.5). Catalysed by aldehyde dehydrogenase (NAD(P)+): 139943262.
- 3-Methoxy-4-hydroxyphenylglycolaldehyde => 3-Methoxy-4-hydroxymandelate. 3-Methoxy-4-hydroxyphenylglycolaldehyde + NAD+ + H2O <=> 3-Methoxy-4-hydroxymandelate + NADH + H+ (R04891, EC 1.2.1.5). Catalysed by aldehyde dehydrogenase (NAD(P)+): 139943262.
- 3-Methoxy-4-hydroxyphenylglycolaldehyde => 3-Methoxy-4-hydroxymandelate. 3-Methoxy-4-hydroxyphenylglycolaldehyde + NADP+ + H2O <=> 3-Methoxy-4-hydroxymandelate + NADPH + H+ (R04892, EC 1.2.1.5). Catalysed by aldehyde dehydrogenase (NAD(P)+): 139943262.
- 3,4-Dihydroxyphenylethyleneglycol <=> 3,4-Dihydroxymandelaldehyde. 3,4-Dihydroxyphenylethyleneglycol + NAD+ <=> 3,4-Dihydroxymandelaldehyde + NADH + H+ (R04880, EC 1.1.1.1). Catalysed by S-(hydroxymethyl)glutathione dehydrogenase / alcohol dehydrogenase: 139952984.

Other genes on the map:
- 139950519: tyrosine decarboxylase [K22329; EC 4.1.1.25]

This pathway is Tyrosine metabolism - Asterias amurensis (Northern Pacific seastar).
KEGG pathway aamu00350
Class: Metabolism > Amino acid metabolism
